# Coenzyme metabolism > tetrahydrofolate metabolism > tetrahydrofolate (THF) interconversions > 5,10-methylene-THF reductase

Organism: Ceratophyllum demersum
Source: MapMan bin assignment (PLAZA 5.0)

Genes assigned to this bin (2):
- CDE06G0339
- CDE07G1142

Identifier: 7.5.7.4
Parent bin: Coenzyme metabolism > tetrahydrofolate metabolism > tetrahydrofolate (THF) interconversions
